# Ubiquinone and other terpenoid-quinone biosynthesis - Bacillus inaquosorum
KEGG pathway biq00130
Organism: Bacillus inaquosorum (Prokaryotes > Bacteria > Bacilli > Bacillus)
Derived from the reference map by orthology, which does not show that the pathway is active here.
Class: Metabolism > Metabolism of cofactors and vitamins

Ubiquinone (UQ), also called coenzyme Q, and plastoquinone (PQ) are electron carriers in oxidative phosphorylation and photosynthesis, respectively. The quinoid nucleus of ubiquinone is derived from the shikimate pathway; 4-hydroxybenzoate is directly formed from chorismate in bacteria, while it can be formed from either chorismate or tyrosine in yeast. The following biosynthesis of terpenoid moiety involves reactions of prenylation, decarboxylation, and three hydroxylations alternating with three methylations. The order of these reactions are somewhat different between bacteria and yeast. Phylloquinone (vitamin K1), menaquinone (vitamin K2), and tocopherol (vitamin E) are fat-soluble vitamins. Phylloquinone is a compound present in all photosynthetic plants serving as a cofactor for photosystem I-mediated electron transport. Menaquinone is an obligatory component of the electron-transfer pathway in bacteria.

## Menaquinone biosynthesis, chorismate (+ polyprenyl-PP) => menaquinol (module M00116, complete in this genome)
1. Chorismate <=> Isochorismate (R01717, EC 5.4.4.2). Catalysed by isochorismate synthase: AN935_16050; menaquinone-specific isochorismate synthase: AN935_15440.
2. Isochorismate => 2-Succinyl-5-enolpyruvyl-6-hydroxy-3-cyclohexene-1-carboxylate. Isochorismate + 2-Oxoglutarate <=> 2-Succinyl-5-enolpyruvyl-6-hydroxy-3-cyclohexene-1-carboxylate + CO2 (R08165, EC 2.2.1.9). Catalysed by 2-succinyl-5-enolpyruvyl-6-hydroxy-3-cyclohexene-1-carboxylate synthase: AN935_15435.
3. 2-Succinyl-5-enolpyruvyl-6-hydroxy-3-cyclohexene-1-carboxylate => (1R,6R)-6-Hydroxy-2-succinylcyclohexa-2,4-diene-1-carboxylate. 2-Succinyl-5-enolpyruvyl-6-hydroxy-3-cyclohexene-1-carboxylate <=> (1R,6R)-6-Hydroxy-2-succinylcyclohexa-2,4-diene-1-carboxylate + Pyruvate (R08166, EC 4.2.99.20). Catalysed by 2-succinyl-6-hydroxy-2,4-cyclohexadiene-1-carboxylate synthase: AN935_15430.
4. (1R,6R)-6-Hydroxy-2-succinylcyclohexa-2,4-diene-1-carboxylate => 2-Succinylbenzoate. 2-Succinylbenzoate + H2O <=> (1R,6R)-6-Hydroxy-2-succinylcyclohexa-2,4-diene-1-carboxylate (R04031, EC 4.2.1.113). Catalysed by o-succinylbenzoate synthase: AN935_15415.
5. 2-Succinylbenzoate => 2-Succinylbenzoyl-CoA. ATP + 2-Succinylbenzoate + CoA <=> AMP + Diphosphate + 2-Succinylbenzoyl-CoA (R04030, EC 6.2.1.26). Catalysed by o-succinylbenzoate---CoA ligase: AN935_15420.
6. 2-Succinylbenzoyl-CoA <=> 1,4-Dihydroxy-2-naphthoyl-CoA. 2-Succinylbenzoyl-CoA <=> 1,4-Dihydroxy-2-naphthoyl-CoA + H2O (R07263, EC 4.1.3.36). Catalysed by naphthoate synthase: AN935_15425.
7. 1,4-Dihydroxy-2-naphthoyl-CoA => 1,4-Dihydroxy-2-naphthoate. 1,4-Dihydroxy-2-naphthoyl-CoA + H2O <=> 1,4-Dihydroxy-2-naphthoate + CoA (R07262, EC 3.1.2.28). Catalysed by 1,4-dihydroxy-2-naphthoyl-CoA hydrolase: AN935_15895.
8. 1,4-Dihydroxy-2-naphthoate + all-trans-Polyprenyl diphosphate => Demethylmenaquinol. all-trans-Polyprenyl diphosphate + 1,4-Dihydroxy-2-naphthoate <=> Demethylmenaquinol + Diphosphate + CO2 (R10757, EC 2.5.1.74). Catalysed by 1,4-dihydroxy-2-naphthoate polyprenyltransferase: AN935_19485.
9. Demethylmenaquinol => Menaquinol. Demethylmenaquinol + S-Adenosyl-L-methionine <=> Menaquinol + S-Adenosyl-L-homocysteine (R09736, EC 2.1.1.163). Catalysed by demethylmenaquinone methyltransferase / 2-methoxy-6-polyprenyl-1,4-benzoquinol methylase: AN935_11080.

## Further reactions
* 2-Methoxy-6-all-trans-polyprenyl-1,4-benzoquinol => 5-Methoxy-2-methyl-3-(all-trans-polyprenyl)benzene-1,4-diol. S-Adenosyl-L-methionine + 2-Methoxy-6-all-trans-polyprenyl-1,4-benzoquinol <=> S-Adenosyl-L-homocysteine + 5-Methoxy-2-methyl-3-(all-trans-polyprenyl)benzene-1,4-diol (R09737, EC 2.1.1.201). Catalysed by demethylmenaquinone methyltransferase / 2-methoxy-6-polyprenyl-1,4-benzoquinol methylase: AN935_11080.
* 4-Hydroxy-3-polyprenylbenzoate => 2-Polyprenylphenol. 2-Polyprenylphenol + CO2 <=> 4-Hydroxy-3-polyprenylbenzoate (R04985, EC 4.1.1.98). Catalysed by flavin prenyltransferase: AN935_01875.
* Phylloquinone => Phylloquinol. Phylloquinone + NADH + H+ <=> Phylloquinol + NAD+ (R03816, EC 1.6.5.2). Catalysed by NAD(P)H dehydrogenase (quinone): AN935_04720.
* Menaquinone => Menaquinol. Menaquinone + H+ + NADH <=> Menaquinol + NAD+ (R02964, EC 1.6.5.2). Catalysed by NAD(P)H dehydrogenase (quinone): AN935_04720.
* 2-Polyprenyl-6-methoxy-1,4-benzoquinone + S-Adenosyl-L-methionine <=> 2-Polyprenyl-3-methyl-6-methoxy-1,4-benzoquinone + S-Adenosyl-L-homocysteine (R08774). Catalysed by demethylmenaquinone methyltransferase / 2-methoxy-6-polyprenyl-1,4-benzoquinol methylase: AN935_11080.

## Modules complete in this genome
* Menaquinone biosynthesis, chorismate (+ polyprenyl-PP) => menaquinol (M00116)
